Chorismate biosynthesis in Methanoculleus sediminis

Class: Metabolic intermediate biosynthesis. Proteins placed by automatic annotation (unreviewed entries).

Sub-pathway: chorismate from D-erythrose 4-phosphate and phosphoenolpyruvate
Step 3 of 7: 3-dehydroquinate dehydratase (EC 4.2.1.10). Genes: aroD (SZ63_10280, A0A0H1QWY6)
  3-dehydroquinate = 3-dehydroshikimate + H2O [RHEA:21096]
Step 4 of 7: shikimate dehydrogenase (NADP(+)) (EC 1.1.1.25). Genes: aroE (SZ63_10290, A0A0H1R480)
  shikimate + NADP(+) = 3-dehydroshikimate + NADPH + H(+) [RHEA:17737]
Step 6 of 7: 3-phosphoshikimate 1-carboxyvinyltransferase (EC 2.5.1.19). Genes: aroA (SZ63_10295, A0A0H1QWY1)
  3-phosphoshikimate + phosphoenolpyruvate = 5-O-(1-carboxyvinyl)-3-phosphoshikimate + phosphate [RHEA:21256]
Step 7 of 7: chorismate synthase (EC 4.2.3.5). Genes: aroC (SZ63_10285, A0A0H1QXD0)
  5-O-(1-carboxyvinyl)-3-phosphoshikimate = chorismate + phosphate [RHEA:21020]
